Regulon: Araip.EEF42 targets
Species: Arachis ipaensis
Database: PlantRegMap
Method: promoter motif matches that lie in conserved elements or pass the FunTFBS conservation filter

Targets with a functional binding site (FunTFBS) (4):
Araip.36XSB, Araip.KE2TZ, Araip.T1FGQ, Araip.ILL0K

Targets with a motif in a conserved element (54):
Araip.0172F, Araip.1AP9K, Araip.1DM57, Araip.1XP3I, Araip.43N61, Araip.4865L, Araip.60EAB, Araip.64L2N, Araip.68MTF, Araip.73S9E, Araip.7KT30, Araip.86BSW, Araip.8799G, Araip.8GH41, Araip.914CH, Araip.91947, Araip.BJ6KR, Araip.CL35K, Araip.CT3SL, Araip.D76E5, Araip.E5RNZ, Araip.F41V3, Araip.F4BQX, Araip.F90HQ, Araip.FT50Q,
Araip.G2XA6, Araip.G36LV, Araip.GLZ9X, Araip.HM6LF, Araip.I6LH9, Araip.IPE7X, Araip.JF7WE, Araip.JI5DA, Araip.L7859, Araip.LN992, Araip.NU92R, Araip.P47TP, Araip.PFT9W, Araip.QT7TP, Araip.QY8DX, Araip.R66S8, Araip.R70ID, Araip.R9908, Araip.RX5AR, Araip.S4N03, Araip.T19BY, Araip.T1EKI, Araip.U3EQS, Araip.UR9L3, Araip.UX6PG,
Araip.V2T7B, Araip.X7422, Araip.Y5D6I, Araip.YN270
